# Naphthalene degradation - Aeribacillus pallidus
KEGG pathway apak00626
Organism: Aeribacillus pallidus (Prokaryotes > Bacteria > Bacilli > Aeribacillus)
Projected from a reference pathway through KEGG orthologs, so not all of it need apply to this organism.
Only part of this genome's gene assignments is listed here.
Class: Metabolism > Xenobiotics biodegradation and metabolism

[Reactions]
- 1-Hydroxymethylnaphthalene => 1-Naphthaldehyde. 1-Hydroxymethylnaphthalene + NAD+ <=> 1-Naphthaldehyde + NADH + H+ (R06917, EC 1.1.1.1). Catalysed by alcohol dehydrogenase, propanol-preferring: AP3564_02700.
- (2-Naphthyl)methanol => 2-Naphthaldehyde. (2-Naphthyl)methanol + NAD+ <=> 2-Naphthaldehyde + NADH + H+ (R06927, EC 1.1.1.1). Catalysed by alcohol dehydrogenase, propanol-preferring: AP3564_02700.
